MapMan bin: protein > degradation > ubiquitin
Species: Physcomitrium patens
Database: MapMan bin assignment (MapMan 3, cosmoss V1.6)
Identifier: 29.5.11
Parent bin: protein > degradation
Child terms with annotated genes: protein > degradation > ubiquitin > ubiquitin (59); protein > degradation > ubiquitin > E1 (17); protein > degradation > ubiquitin > proteasom (137); protein > degradation > ubiquitin > E2 (53); protein > degradation > ubiquitin > E3 (481); protein > degradation > ubiquitin > ubiquitin protease (33)
Further genes annotated only to more specific terms: 748

Genes assigned to this bin (81):
Pp1s268_35V6.1 Pp1s319_37V6.1 Pp1s284_11V6.1 Pp1s96_129V6.1 Pp1s15_286V6.1 Pp1s80_148V6.1 Pp1s366_17V6.1 Pp1s356_43V6.3 Pp1s67_180V6.1 Pp1s395_19V6.3 Pp1s241_60V6.1 Pp1s330_45V6.1 Pp1s135_115V6.1 Pp1s194_154V6.1 Pp1s16_326V6.3 Pp1s56_39V6.1 Pp1s123_138V6.1 Pp1s218_22V6.2 Pp1s126_37V6.1 Pp1s27_330V6.1 Pp1s41_12V6.1 Pp1s127_6V6.1 Pp1s358_11V6.1 Pp1s129_28V6.2 Pp1s35_178V6.1
Pp1s218_22V6.3 Pp1s460_7V6.1 Pp1s32_16V6.1 Pp1s38_163V6.2 Pp1s312_50V6.1 Pp1s129_28V6.1 Pp1s14_116V6.1 Pp1s104_220V6.1 Pp1s42_181V6.1 Pp1s265_4V6.2 Pp1s143_17V6.1 Pp1s81_20V6.1 Pp1s25_203V6.1 Pp1s180_64V6.1 Pp1s245_32V6.1 Pp1s248_48V6.1 Pp1s48_240V6.1 Pp1s35_286V6.1 Pp1s356_43V6.1 Pp1s113_119V6.2 Pp1s16_326V6.2 Pp1s7_222V6.1 Pp1s265_4V6.1 Pp1s41_12V6.2 Pp1s78_54V6.2
Pp1s65_250V6.1 Pp1s224_38V6.1 Pp1s184_64V6.1 Pp1s42_44V6.1 Pp1s395_19V6.2 Pp1s78_54V6.1 Pp1s245_32V6.2 Pp1s16_326V6.1 Pp1s16_181V6.1 Pp1s395_19V6.1 Pp1s141_64V6.1 Pp1s104_2V6.1 Pp1s333_9V6.1 Pp1s38_163V6.1 Pp1s113_119V6.1 Pp1s127_93V6.2 Pp1s127_93V6.1 Pp1s265_4V6.3 Pp1s83_136V6.1 Pp1s154_12V6.1 Pp1s14_318V6.1 Pp1s54_295V6.1 Pp1s13_40V6.1 Pp1s78_86V6.1 Pp1s218_22V6.1
Pp1s14_318V6.2 Pp1s218_22V6.4 Pp1s15_286V6.2 Pp1s70_281V6.1 Pp1s356_43V6.2 Pp1s56_52V6.1
